A KEGG organism pathway
Organism: Sinocyclocheilus grahami (golden-line barbel) (Eukaryotes > Animals > Fishes > Cypriniformes)
Projected from a reference pathway through KEGG orthologs, so not all of it need apply to this organism.

[Interactions and regulation (reference wiring, genes placed by orthology)]
csnk1e/107554045 [CSNK1E] changes state to csnk1e/107554045 [CSNK1E].
csnk1e/107554045 [CSNK1E] changes state to csnk1e/107554045 [CSNK1E].
csnk1e/107554045 [CSNK1E] inhibits the complex of 107552974 [ARNTL] + clockb group (clockb, clocka, 107551585 [CLOCK], 107568120 [CLOCK], 107573987 [CLOCK]).
The complex of 107552974 [ARNTL] + clockb group induces expression of 107589383 [HLF]/107599532 [HLF].
107589383 [HLF]/107599532 [HLF] induces expression of clockb group and 107552974 [ARNTL].

[Genes]
107551585: circadian locomoter output cycles protein kaput-like isoform X1 [K02223; EC 2.3.1.48]
107568120: circadian locomoter output cycles protein kaput-like [K02223; EC 2.3.1.48]
107573987: circadian locomoter output cycles protein kaput-like [K02223; EC 2.3.1.48]
clockb (107591535): circadian locomoter output cycles protein kaput-like isoform X1 [K02223; EC 2.3.1.48]
clocka (107601911): circadian locomoter output cycles protein kaput isoform X1 [K02223; EC 2.3.1.48]
107552974: aryl hydrocarbon receptor nuclear translocator-like protein 1 [K02296]
107551994: glycogen synthase kinase-3 beta isoform X1 [K03083; EC 2.7.11.26]
gsk3ba (107559500): glycogen synthase kinase-3 beta-like isoform X1 [K03083; EC 2.7.11.26]
107569048: glycogen synthase kinase-3 beta-like isoform X1 [K03083; EC 2.7.11.26]
107554045: casein kinase I-like [K08960; EC 2.7.11.1]
csnk1e (107584103): casein kinase I-like [K08960; EC 2.7.11.1]
107589383: hepatic leukemia factor-like [K09057]
107599532: hepatic leukemia factor-like [K09057]
lsm12b (107562026): protein LSM12 homolog A [K23643]
107571772: protein LSM12 homolog A-like isoform X1 [K23643]
107582879: protein LSM12 homolog B-like [K23643]
lsm12a (107585053): protein LSM12 homolog B [K23643]

The pathway described above: Circadian rhythm - fly - Sinocyclocheilus grahami (golden-line barbel)
KEGG pathway sgh04711
Class: Organismal Systems > Environmental adaptation
